Organism: Pseudidiomarina tainanensis. Proteins placed by automatic annotation (unreviewed entries).

Other members. Genes: SAMN04488070_0117 (A0A1I6G3T7), DET45_11066 (A0A317Q620)

Pathway: L-tyrosine biosynthesis (amino-acid biosynthesis) in Pseudidiomarina tainanensis.
